# Protein homeostasis > proteolysis > metallopeptidase activities > carboxypeptidase activities > M28-class carboxypeptidase

Organism: Cucumis sativus
Source: MapMan bin assignment (MapMan store resource 536)

Genes assigned to this bin (3):
- csav3_3g038400
- csav3_5g036260
- csav3_6g032260

Identifier: 19.4.5.7.3
Parent bin: Protein homeostasis > proteolysis > metallopeptidase activities > carboxypeptidase activities
